Lipoprotein biosynthesis (signal peptide cleavage) in Parabacteroides goldsteinii dnLKV18

Class: Protein modification. Proteins placed by automatic annotation (unreviewed entries).

Other members. Genes: lspA (C803_02369, S0GHW0)
